AGORA2 Ruthenibacterium lactatiformans 668: Nucleotide interconversion
Organism: Ruthenibacterium lactatiformans 668
44 reactions and 26 genes.

reaction | equation | compartment | EC | gene rule | PMID
23PDE2: 2,3-Cyclic UMP 3-nucleotidohydrolase | 2,3-cyclic UMP(1-) + H2O → 3-UMP(2-) + H+ | cytosol | 3.1.4.16 | ASJ35_RS09950 | -
23PDE4: 2,3-Cyclic CMP 3-nucleotidohydrolase | 2,3-Cyclic CMP + H2O → 3-cmp + H+ | cytosol | 3.1.4.16 | ASJ35_RS09950 | -
23PDE7: 2,3-Cyclic AMP 3-nucleotidohydrolase | 2,3-Cyclic AMP + H2O → 3-AMP(2-) + H+ | cytosol | 3.1.4.16 | ASJ35_RS09950 | -
23PDE9: 2,3-Cyclic GMP 3-nucleotidohydrolase | 2,3-Cyclic GMP + H2O → 3-GMP + H+ | cytosol | 3.1.4.16 | ASJ35_RS09950 | -
ADK1: Adenylate Kinase | AMP + ATP ⇌ 2 ADP | cytosol | 2.7.4.3 | ASJ35_RS08915 | -
ADPRDP: ADPribose Diphosphatase | ADPribose + H2O → AMP + 2 H+ + alpha-D-Ribose 5-phosphate | cytosol | 3.6.1.13 | ASJ35_RS10570 | -
ADSS: Adenylosuccinate Synthase | L-aspartate + GTP + IMP → N6-(1,2-Dicarboxyethyl)-AMP + GDP + 2 H+ + phosphate | cytosol | 6.3.4.4 | ASJ35_RS08390 | -
BPNT: 3, 5-Bisphosphate Nucleotidase | H2O + adenosine 3,5-bismonophosphate(4-) → AMP + phosphate | cytosol | 3.1.3.7, 3.1.3.97 | - | -
CYTDK1: ATPcytidine 5-Phosphotransferase | ATP + Cytidine → ADP + CMP + H+ | cytosol | 2.7.1.213, 2.7.1.48 | ASJ35_RS16075 or (ASJ35_RS07250 or ASJ35_RS03305) | -
CYTDK2: cytidine kinase (GTP) | Cytidine + GTP → CMP + GDP + H+ | cytosol | 2.7.1.213, 2.7.1.48 | ASJ35_RS16075 or (ASJ35_RS03305 or ASJ35_RS07250) | -
CYTDK3: ITPcytidine 5-phosphotransferase | Cytidine + ITP(3-) → CMP + H+ + IDP(3-) | cytosol | 2.7.4.14 | ASJ35_RS11640 or ASJ35_RS11805 or ASJ35_RS04500 or ASJ35_RS11440 | -
CYTK1: Cytidylate Kinase (CMP) | ATP + CMP ⇌ ADP + CDP | cytosol | 2.7.4.14, 2.7.4.25 | ASJ35_RS04500 or ASJ35_RS11640 or ASJ35_RS11805 or ASJ35_RS11440 | -
NDPK3: Nucleoside-Diphosphate Kinase (ATP:CDP) | ATP + CDP ⇌ ADP + CTP | cytosol | 2.7.4.6 | - | -
RNTR3: ribonucleoside-triphosphate reductase (CTP) | CTP + Reduced thioredoxin → dCTP + H2O + Oxidized thioredoxin | cytosol | 1.17.4.2 | ASJ35_RS15695 | -
RNDR3: Ribonucleoside-Diphosphate Reductase (CDP) | CDP + Reduced thioredoxin → dCDP + H2O + Oxidized thioredoxin | cytosol | 1.17.4.1 | ASJ35_RS06500 or ASJ35_RS06505 | -
CYTK2: Cytidylate Kinase (dCMP) | ATP + dCMP ⇌ ADP + dCDP | cytosol | 2.7.4.13, 2.7.4.14, 2.7.4.25 | ASJ35_RS11640 or ASJ35_RS11805 or ASJ35_RS04500 or ASJ35_RS11440 | -
DGK1: Deoxyguanylate Kinase (dGMP:ATP) | ATP + dGMP ⇌ ADP + dGDP | cytosol | 2.7.4.12, 2.7.4.13, 2.7.4.8 | ASJ35_RS15345 | -
DURIK1: Deoxyuridine Kinase (ATP:Deoxyuridine) | ATP + Deoxyuridine → ADP + dUMP + H+ | cytosol | 2.7.1.145, 2.7.1.21 | ASJ35_RS11040 | -
TMDS: Thymidylate Synthase | dUMP + 5,10-Methylenetetrahydrofolate → 7,8-Dihydrofolate + dTMP | cytosol | 2.1.1.45 | - | -
DTMPK: DTMP Kinase | ATP + dTMP → ADP + dTDP | cytosol | 2.7.4.12, 2.7.4.13, 2.7.4.9 | ASJ35_RS00090 | -
NDPK4: Nucleoside-Diphosphate Kinase (ATP:dTDP) | ATP + dTDP ⇌ ADP + dTTP | cytosol | 2.7.4.6 | - | -
DURIPP: Deoxyuridine Phosphorylase | Deoxyuridine + phosphate ⇌ 2-Deoxy-D-ribose 1-phosphate + uracil | cytosol | 2.4.2.1, 2.4.2.2, 2.4.2.3, 2.4.2.4 | ASJ35_RS03465 or ASJ35_RS01940 | -
IMPD: IMP Dehydrogenase | H2O + IMP + NAD+ → H+ + NADH + Xanthosine 5-phosphate | cytosol | 1.1.1.205 | ASJ35_RS05935 | -
GMPS2: GMP Synthase | ATP + L-glutamine + H2O + Xanthosine 5-phosphate → AMP + L-glutamate + GMP + 2 H+ + Diphosphate | cytosol | 6.3.5.2 | ASJ35_RS06955 or ASJ35_RS00760 or ASJ35_RS06950 | -
GK1: Guanylate Kinase (GMP:ATP) | ATP + GMP ⇌ ADP + GDP | cytosol | 2.7.4.8 | ASJ35_RS15345 | -
GK2: guanylate kinase (GMPdATP) | dATP + GMP ⇌ dADP + GDP | cytosol | 2.7.4.8 | ASJ35_RS15345 | -
r0345: ATP:AMP Phosphotransferase Ec:2.7.4.11 | ATP + dAMP(2-) ⇌ ADP + dADP | cytosol | 2.7.4.11 | ASJ35_RS08915 | -
NDPK1: Nucleoside-Diphosphate Kinase (ATP:GDP) | ATP + GDP ⇌ ADP + GTP | cytosol | 2.7.4.6 | - | -
NDPK2: Nucleoside-Diphosphate Kinase (ATP:UDP) | ATP + UDP ⇌ ADP + UTP | cytosol | 2.7.4.6 | - | -
CTPS1: CTP Synthase (NH3) | ATP + Ammonium + UTP → ADP + CTP + 2 H+ + phosphate | cytosol | 6.3.4.2 | ASJ35_RS08355 | -
CYTDK4: UTPcytidine 5-phosphotransferase | Cytidine + UTP → CMP + H+ + UDP | cytosol | 2.7.1.48 | ASJ35_RS16075 or (ASJ35_RS03305 or ASJ35_RS07250) | -
RNTR4: ribonucleoside-triphosphate reductase (UTP) | Reduced thioredoxin + UTP → dUTP + H2O + Oxidized thioredoxin | cytosol | 1.17.4.2 | ASJ35_RS15695 | -
PUNP1: Purine-Nucleoside Phosphorylase (Adenosine) | Adenosine + phosphate ⇌ Adenine + alpha-D-Ribose 1-phosphate | cytosol | 2.4.2.1 | ASJ35_RS03465 | -
ADD: adenine deaminase | Adenine + H2O + H+ → Hypoxanthine + Ammonium | cytosol | 3.5.4.2 | ASJ35_RS15870 | -
PUNP7: Purine-Nucleoside Phosphorylase (Xanthosine) | phosphate + xanthosine ⇌ alpha-D-Ribose 1-phosphate + Xanthine | cytosol | 2.4.2.-, 2.4.2.1 | ASJ35_RS03465 | -
RNDR1: Ribonucleoside-Diphosphate Reductase (ADP) | ADP + Reduced thioredoxin → dADP + H2O + Oxidized thioredoxin | cytosol | 1.17.4.1 | ASJ35_RS06500 or ASJ35_RS06505 | -
RNDR2: Ribonucleoside-Diphosphate Reductase (GDP) | GDP + Reduced thioredoxin → dGDP + H2O + Oxidized thioredoxin | cytosol | 1.17.4.1 | ASJ35_RS06500 or ASJ35_RS06505 | -
RNDR4: Ribonucleoside-Diphosphate Reductase (UDP) | Reduced thioredoxin + UDP → dUDP + H2O + Oxidized thioredoxin | cytosol | 1.17.4.1 | ASJ35_RS06500 or ASJ35_RS06505 | -
RNTR1: ribonucleoside-triphosphate reductase (ATP) | ATP + Reduced thioredoxin → dATP + H2O + Oxidized thioredoxin | cytosol | 1.17.4.2 | ASJ35_RS15695 | -
RNTR2: ribonucleoside-triphosphate reductase (GTP) | GTP + Reduced thioredoxin → dGTP + H2O + Oxidized thioredoxin | cytosol | 1.17.4.2 | ASJ35_RS15695 | -
NTPTP1: Nucleoside triphosphate tripolyhydrolase | dGTP + H2O → Deoxyguanosine + triphosphate(5-) | cytosol | 3.1.5.1 | ASJ35_RS07025 | -
ADK2: adenylate kinase (Inorganic triphosphate) | AMP + triphosphate(5-) ⇌ ADP + Diphosphate | cytosol | 2.7.4.3 | ASJ35_RS08915 | -
TMDK1: Thymidine Kinase (ATP:Thymidine) | ATP + Thymidine → ADP + dTMP + H+ | cytosol | 2.7.1.145, 2.7.1.21 | ASJ35_RS11040 | -
UMPK: UMP Kinase | ATP + UMP ⇌ ADP + UDP | cytosol | 2.7.4.14, 2.7.4.22, 2.7.4.4 | - | -